Pathway: Exopolysaccharide biosynthesis - Simiduia agarivorans
KEGG pathway saga00543
Organism: Simiduia agarivorans (Prokaryotes > Bacteria > other Gammaproteobacteria > Simiduia)
Derived from the reference map by orthology, which does not show that the pathway is active here.
Class: Metabolism > Glycan biosynthesis and metabolism

Extracellular polysaccharides or exopolysaccharides (EPS) are diverse macromolecules synthesized by microorganisms and secreted into the surrounding environment. Major parts of biofilms for bacterial communities are formed by exopolysaccharides, such as colonic acid, alginate, Psl polysaccharide, poly-N-acetyl-glucosamine and vibrio polysaccharide. Other examples of EPSs include amylovoran and stewartan in plant-pathogenic bacteria, as well as industrially used xanthan.

Genes:
- M5M_07220: serine acetyltransferase [K00640; EC 2.3.1.30]
- M5M_10010: serine acetyltransferase [K00640; EC 2.3.1.30]
- M5M_13285: undecaprenyl-phosphate galactosephosphotransferase [K16566]
